Organism: Shewanella atlantica. Proteins placed by automatic annotation (unreviewed entries).

Sub-pathway: isopentenyl diphosphate from 1-deoxy-D-xylulose 5-phosphate
Step 1 of 6: 1-deoxy-D-xylulose-5-phosphate reductoisomerase (EC 1.1.1.267). Genes: dxr (EKG39_09745, A0A3S0LD61)
  2-C-methyl-D-erythritol 4-phosphate + NADP(+) = 1-deoxy-D-xylulose 5-phosphate + NADPH + H(+) [RHEA:13717]
Step 2 of 6: 2-C-methyl-D-erythritol 4-phosphate cytidylyltransferase (EC 2.7.7.60). Genes: ispD (EKG39_02450, A0A3S0KNA7)
  2-C-methyl-D-erythritol 4-phosphate + CTP + H(+) = 4-CDP-2-C-methyl-D-erythritol + diphosphate [RHEA:13429]
Step 3 of 6: 4-(cytidine 5'-diphospho)-2-C-methyl-D-erythritol kinase (EC 2.7.1.148). Genes: ispE (EKG39_21740, A0A3S0I6Y8)
  4-CDP-2-C-methyl-D-erythritol + ATP = 4-CDP-2-C-methyl-D-erythritol 2-phosphate + ADP + H(+) [RHEA:18437]
Step 4 of 6: 2-C-methyl-D-erythritol 2,4-cyclodiphosphate synthase (EC 4.6.1.12). Genes: ispF (EKG39_02445, A0A3S0KNR0)
  4-CDP-2-C-methyl-D-erythritol 2-phosphate = 2-C-methyl-D-erythritol 2,4-cyclic diphosphate + CMP [RHEA:23864]
Step 5 of 6: (E)-4-hydroxy-3-methylbut-2-enyl-diphosphate synthase (flavodoxin) (EC 1.17.7.3). Genes: ispG (EKG39_01885, A0A3S0KNK6)
  (2E)-4-hydroxy-3-methylbut-2-enyl diphosphate + oxidized [flavodoxin] + H2O + 2 H(+) = 2-C-methyl-D-erythritol 2,4-cyclic diphosphate + reduced [flavodoxin] [RHEA:43604]
Step 6 of 6: 4-hydroxy-3-methylbut-2-enyl diphosphate reductase (EC 1.17.7.4). Genes: ispH (EKG39_02925, A0A3S0RRJ8)
  isopentenyl diphosphate + 2 oxidized [2Fe-2S]-[ferredoxin] + H2O = (2E)-4-hydroxy-3-methylbut-2-enyl diphosphate + 2 reduced [2Fe-2S]-[ferredoxin] + 2 H(+) [RHEA:24488]
  dimethylallyl diphosphate + 2 oxidized [2Fe-2S]-[ferredoxin] + H2O = (2E)-4-hydroxy-3-methylbut-2-enyl diphosphate + 2 reduced [2Fe-2S]-[ferredoxin] + 2 H(+) [RHEA:24825]

Pathway: isopentenyl diphosphate biosynthesis via DXP pathway (isoprenoid biosynthesis) in Shewanella atlantica.
